Fatty acid degradation - Scytonema sp. HK-05
KEGG pathway scyt00071
Organism: Scytonema sp. HK-05 (Prokaryotes > Bacteria > Cyanobacteriota > Scytonema)
Projected from a reference pathway through KEGG orthologs, so not all of it need apply to this organism.
Class: Metabolism > Lipid metabolism

Reactions
  Hexadecanoic acid <=> Palmitoyl-CoA. ATP + Hexadecanoic acid + CoA <=> AMP + Palmitoyl-CoA + Diphosphate (R01280, EC 6.2.1.3). Catalysed by long-chain-fatty-acid---CoA ligase: SAMD_31130, SAMD_63880.
  Primary alcohol <=> Aldehyde. Primary alcohol + NAD+ <=> Aldehyde + NADH + H+ (R00623, EC 1.1.1.1). Catalysed by S-(hydroxymethyl)glutathione dehydrogenase / alcohol dehydrogenase: SAMD_36920; alcohol dehydrogenase, propanol-preferring: SAMD_43340.
  Aldehyde <=> Fatty acid. Aldehyde + NAD+ + H2O <=> Fatty acid + NADH + H+ (R00631, EC 1.2.1.3). Catalysed by aldehyde dehydrogenase (NAD+): SAMD_14210, SAMD_15000.

Modules complete in this genome
  beta-Oxidation, acyl-CoA synthesis (M00086)
